Tmem135
Organism: Mus musculus (translated from human by orthology)
Evidence: text mining, prediction, high-throughput screens or automatic expansion of pathway diagrams; not curated as such by hand
Identifier: Q9CYV5
Protein name: Transmembrane protein 135

Text-mined or predicted regulation:
E2f4 (Transcription factor E2F4) regulates transcription of Tmem135 [HTRIdb, PAZAR, DoRothEA confidence D; PMID 17531812]
Transcription factors without a cited paper, each regulates transcription of Tmem135: Cebpa, Ctcf, Egr1, Esr1, Ets1, Fos, Foxa1, Gata2, Gata3, Hnf4a, Stat1, Tal1, Tfap2c [PAZAR, DoRothEA confidence D]; Nr1h3 [HOCOMOCO, ReMap, DoRothEA confidence C]; Srebf1 [ENCODE-proximal, ReMap, DoRothEA confidence D]